One subsystem of KBase model GCF_000470655.1, a genome-scale metabolic model of Halorhabdus tiamatea SARL4B: 5 reactions and 3 genes.
The model file names no subsystems; reactions are grouped by the subsystem or pathway that their identifiers have in BiGG, VMH, KEGG or MetaCyc, so a group may be only a fragment of its pathway.

1. ATP:4-amino-5-hydroxymethyl-2-methylpyrimidine 5-phosphotransferase, EC 2.7.1.49
   ATP + Toxopyrimidine <-> ADP + H+ + 4-Amino-5-phosphomethyl-2-methylpyrimidine  (cytosol)
   Genes: thiD [HTIA_RS12560]
   KEGG R03471

2. ATP:4-amino-2-methyl-5-phosphomethylpyrimidine phosphotransferase, EC 2.7.4.7
   ATP + H+ + 4-Amino-5-phosphomethyl-2-methylpyrimidine <-> ADP + 4-Amino-2-methyl-5-diphosphomethylpyrimidine  (cytosol)
   Genes: thiD [HTIA_RS12560]
   KEGG R04509

3. 2-methyl-4-amino-5-hydroxymethylpyrimidine-diphosphate:4-methyl-5-(2-phosphoethyl)-thiazole 2-methyl-4-aminopyridine-5-methenyltransferase, EC 2.5.1.3
   4-Methyl-5--2-phosphoethyl-thiazole + 4-Amino-2-methyl-5-diphosphomethylpyrimidine <-> PPi + Thiamine phosphate  (cytosol)
   Genes: thiD [HTIA_RS12560] or thiE [HTIA_RS07785]
   KEGG R03223

4. ATP:thiamin-phosphate phosphotransferase, EC 2.7.4.16
   ATP + H+ + Thiamine phosphate <-> ADP + TPP  (cytosol)
   Genes: thiL [HTIA_RS08320]
   KEGG R00617

5. 1-Deoxy-D-xylulose-5-phosphate pyruvate-lyase (carboxylating), EC 2.2.1.7
   Pyruvate + H+ + Glyceraldehyde3-phosphate -> CO2 + 1-deoxy-D-xylulose5-phosphate  (cytosol)
   KEGG R05636

Genes: thiD, thiE, thiL

Subsystem: Thiamine metabolism